AGORA2 Paraclostridium bifermentans SU1074NT: Alanine and aspartate metabolism
Organism: Paraclostridium bifermentans SU1074NT
6 reactions and 11 genes.
Reactions are grouped by the subsystem they have in other AGORA2 strains.

reaction | equation | compartment | EC | gene rule | PMID
ALAR: Alanine Racemase | L-alanine <=> D-alanine | cytoplasm | 5.1.1.1 | Paraclostridium_bifermentans_SU1074NT__.RAST.CDS.796 or Paraclostridium_bifermentans_SU1074NT__.RAST.CDS.1250 | -
ALAALA: D-alanine--D-alanine ligase (EC 6.3.2.4) | 2 D-alanine + ATP => ADP + D-Alanyl-D-alanine + H+ + phosphate | cytoplasm | 6.3.2.4 | - | -
ASNS2: asparagine synthetase | L-aspartate + ATP + Ammonium => AMP + L-asparagine + H+ + Diphosphate | cytoplasm | 6.3.1.1 | Paraclostridium_bifermentans_SU1074NT__.RAST.CDS.2158 | -
r0127: L-Asparagine Amidohydrolase / Cyanoamino Acid Metabolism / Nitrogen Metabolism Ec:3.5.1.1 Ec:3.5.1.38 | L-asparagine + H2O => L-aspartate + Ammonium | cytoplasm | 3.5.1.38 | Paraclostridium_bifermentans_SU1074NT__.RAST.CDS.2875 | -
ASPT: L-aspartase | L-aspartate => Fumarate + Ammonium | cytoplasm | 4.3.1.1 | - | -
ASPTA: Aspartate Transaminase | 2-Oxoglutarate + L-aspartate <=> L-glutamate + Oxaloacetate | cytoplasm | 2.6.1.1 | Paraclostridium_bifermentans_SU1074NT__.RAST.CDS.2199 or Paraclostridium_bifermentans_SU1074NT__.RAST.CDS.2472 or Paraclostridium_bifermentans_SU1074NT__.RAST.CDS.1187 or Paraclostridium_bifermentans_SU1074NT__.RAST.CDS.1798 or Paraclostridium_bifermentans_SU1074NT__.RAST.CDS.1967 or Paraclostridium_bifermentans_SU1074NT__.RAST.CDS.1141 or Paraclostridium_bifermentans_SU1074NT__.RAST.CDS.767 | -